RUNX2 regulates osteoblast differentiation

Organism: Canis familiaris
Source: Reactome R-CFA-8940973

Inferred computationally, by protein orthology, from the curated human pathway; names of forms and residue numbers follow that pathway's proteins.

Evidence (PubMed): 11038178, 14765127, 7891679, 9182762, 25865393, 26967290, 19389811, 26091038, 26778333

Parent pathway: RUNX2 regulates bone development

Steps:

Step 1. Activated AR binds RUNX2
Reaction: RUNX2 + AR:androgens → RUNX2:AR:androgen
Takes place in: nucleoplasm
Where:
  AR:androgens = complex of Androgen, AR
  Androgen = any of DHTEST, TEST, androst-4-en-3,17-dione, 6-Dehydrotestosterone
  DHTEST = 17beta-hydroxy-5alpha-androstan-3-one
  TEST = testosterone
  androst-4-en-3,17-dione = androst-4-ene-3,17-dione
  RUNX2:AR:androgen = complex of RUNX2, AR:androgens
Evidence (PubMed): 20082326, 19389811

Genes (2): AR, RUNX2